A KEGG organism pathway
Organism: Nosocomiicoccus massiliensis (Prokaryotes > Bacteria > Bacilli > Nosocomiicoccus)
Derived from the reference map by orthology, which does not show that the pathway is active here.

## Reactions
- 1D-myo-Inositol 3-phosphate => myo-Inositol. 1D-myo-Inositol 3-phosphate + H2O <=> myo-Inositol + Orthophosphate (R01187, EC 3.1.3.25). Catalysed by myo-inositol-1(or 4)-monophosphatase: CJ229_000075.
- Inositol 1-phosphate => myo-Inositol. Inositol 1-phosphate + H2O <=> myo-Inositol + Orthophosphate (R01185, EC 3.1.3.25). Catalysed by myo-inositol-1(or 4)-monophosphatase: CJ229_000075.
- Glycerone phosphate => D-Glyceraldehyde 3-phosphate. D-Glyceraldehyde 3-phosphate <=> Glycerone phosphate (R01015, EC 5.3.1.1). Catalysed by triosephosphate isomerase (TIM): tpiA (CJ229_007970).
- myo-Inositol 4-phosphate => myo-Inositol. myo-Inositol 4-phosphate + H2O <=> myo-Inositol + Orthophosphate (R01186, EC 3.1.3.25). Catalysed by myo-inositol-1(or 4)-monophosphatase: CJ229_000075.

Name of this pathway: Inositol phosphate metabolism - Nosocomiicoccus massiliensis
KEGG pathway nmy00562
Class: Metabolism > Carbohydrate metabolism
